A KEGG organism pathway
Organism: Dyadobacter pollutisoli (Prokaryotes > Bacteria > Bacteroidota > Dyadobacter)
The steps and any description are KEGG's general ones. This genome's genes are matched to them by orthology.

Reactions
* 1-Deoxypentalenate => 1-Deoxy-11beta-hydroxypentalenate. 1-Deoxypentalenate + 2-Oxoglutarate + Oxygen <=> 1-Deoxy-11beta-hydroxypentalenate + Succinate + CO2 (R10157, EC 1.14.11.35). Catalysed by 1-deoxypentalenic acid 11beta-hydroxylase: ON006_25290.
* Anthraniloyl-CoA => 2-Methylquinolin-4-ol. Anthraniloyl-CoA + 2 Malonyl-CoA <=> 2-Methylquinolin-4-ol + 3 CO2 + 3 CoA (R12049, EC 2.3.1.-). Catalysed by acyl carrier protein: ON006_02855, ON006_14195, ON006_14225, ON006_25725.

This pathway is Biosynthesis of various antibiotics - Dyadobacter pollutisoli.
KEGG pathway dpf00998
Class: Metabolism > Biosynthesis of other secondary metabolites
